A KEGG organism pathway
Organism: Aequorivita sublithincola (Prokaryotes > Bacteria > Bacteroidota > Aequorivita)
Derived from the reference map by orthology, which does not show that the pathway is active here.

[Reactions]
- O-1-Alk-1-enyl-2-acyl-sn-glycero-3-phosphoethanolamine => 1-(1-Alkenyl)-sn-glycero-3-phosphoethanolamine. O-1-Alk-1-enyl-2-acyl-sn-glycero-3-phosphoethanolamine + H2O <=> 1-(1-Alkenyl)-sn-glycero-3-phosphoethanolamine + Carboxylate (R07379, EC 3.1.1.4). Catalysed by phospholipase A1/A2: Aeqsu_1958.
- 1-Radyl-2-acyl-sn-glycero-3-phosphocholine => 1-Organyl-2-lyso-sn-glycero-3-phosphocholine. 1-Radyl-2-acyl-sn-glycero-3-phosphocholine + H2O <=> 1-Organyl-2-lyso-sn-glycero-3-phosphocholine + Carboxylate (R07387, EC 3.1.1.4). Catalysed by phospholipase A1/A2: Aeqsu_1958.

The pathway described above: Ether lipid metabolism - Aequorivita sublithincola
KEGG pathway asl00565
Class: Metabolism > Lipid metabolism
